Nucleotide excision repair - Clostridium felsineum DSM 794
KEGG pathway cfb03420
Organism: Clostridium felsineum DSM 794 (Prokaryotes > Bacteria > Clostridia > Clostridium)
Projected from a reference pathway through KEGG orthologs, so not all of it need apply to this organism.
Class: Genetic Information Processing > Replication and repair

## Genes
- ligA (CLFE_014060): DNA ligase (NAD+) [K01972; EC 6.5.1.2]
- polA (CLFE_017450): DNA polymerase I [K02335; EC 2.7.7.7]
- pcrA_1 (CLFE_014050): ATP-dependent DNA helicase UvrD/PcrA/SRS2 [K03657; EC 5.6.2.4]
- pcrA_2 (CLFE_015110): ATP-dependent DNA helicase UvrD/PcrA/SRS2 [K03657; EC 5.6.2.4]
- pcrA_3 (CLFE_015170): ATP-dependent DNA helicase UvrD/PcrA/SRS2 [K03657; EC 5.6.2.4]
- yjcD (CLFE_016280): ATP-dependent DNA helicase UvrD/PcrA/SRS2 [K03657; EC 5.6.2.4]
- helD_1 (CLFE_016490): ATP-dependent DNA helicase UvrD/PcrA/SRS2 [K03657; EC 5.6.2.4]
- uvrD (CLFE_035560): ATP-dependent DNA helicase UvrD/PcrA/SRS2 [K03657; EC 5.6.2.4]
- helD_2 (CLFE_037650): ATP-dependent DNA helicase UvrD/PcrA/SRS2 [K03657; EC 5.6.2.4]
- uvrA (CLFE_039990): excinuclease ABC subunit A [K03701]
- uvrB_3 (CLFE_040000): excinuclease ABC subunit B [K03702]
- uvrC_1 (CLFE_036120): excinuclease ABC subunit C [K03703]
- uvrC_2 (CLFE_039940): excinuclease ABC subunit C [K03703]
- mfd (CLFE_006810): transcription-repair coupling factor (superfamily II helicase) [K03723; EC 5.6.2.4]
- dinG_1 (CLFE_021330): DNA excision repair protein ERCC-2 [K10844; EC 5.6.2.3]
